MapMan bin: Lipid metabolism > lipid degradation > fatty acid degradation > core beta-oxidation
Species: Quercus lobata
Database: MapMan bin assignment (PLAZA 5.0)
Identifier: 5.7.3.2
Parent bin: Lipid metabolism > lipid degradation > fatty acid degradation
Child terms with annotated genes: Lipid metabolism > lipid degradation > fatty acid degradation > core beta-oxidation > acyl CoA oxidase (ACX) (2); Lipid metabolism > lipid degradation > fatty acid degradation > core beta-oxidation > multifunctional enzyme (MFP) (3); Lipid metabolism > lipid degradation > fatty acid degradation > core beta-oxidation > 3-ketoacyl-CoA thiolase (KAT) (2)

Lipid metabolism > lipid degradation > fatty acid degradation > core beta-oxidation > acyl CoA oxidase (ACX) (2):
- ACX2 (acyl-CoA oxidase 2)
- ACX4 (acyl-CoA oxidase 4)

Lipid metabolism > lipid degradation > fatty acid degradation > core beta-oxidation > multifunctional enzyme (MFP) (3):
AIM1, MFP2, QL12p038629

Lipid metabolism > lipid degradation > fatty acid degradation > core beta-oxidation > 3-ketoacyl-CoA thiolase (KAT) (2):
LOC115994916 QL09p044604
